One subsystem of Path2Models BMID000000141152, a genome-scale metabolic model of Shewanella sp. (strain ANA-3): 24 reactions and 27 genes.
The model assigns no subsystems; reactions are grouped by the KEGG pathway of their KEGG reaction, so a group may be only a fragment of its pathway. Arrows are two-way because the pipeline did not curate directions.

1. R03898, EC 4.2.1.35
   H2O + citraconate(2-) <-> D-erythro-3-methylmalate(2-)  (intracellular)
   Genes: Shewana3_3758 or Shewana3_3759

2. (2R,3S)-3-methylmalate:NAD+ oxidoreductase, EC 1.1.1.85, 1.1.1.n5
   NADH(2-) + CO(2) + 2-oxobutanoate <-> D-erythro-3-methylmalate(2-) + NAD(+)  (intracellular)
   Genes: Shewana3_3760

3. L-leucine:NAD+ oxidoreductase (deaminating), EC 1.4.1.9
   H(+) + NADH(2-) + NH4(+) + 4-methyl-2-oxopentanoate <-> L-leucine zwitterion + H2O + NAD(+)  (intracellular)
   Genes: Shewana3_1742 or Shewana3_3830 or MetaCyc_GJ9K_1820_MONOMER

4. L-Leucine:2-oxoglutarate aminotransferase, EC 2.6.1.42, 2.6.1.6, 2.6.1.67
   4-methyl-2-oxopentanoate + L-glutamate <-> L-leucine zwitterion + 2-oxoglutarate  (intracellular)
   Genes: Shewana3_3830 or Shewana3_1742 or MetaCyc_GJ9K_3953_MONOMER

5. L-Valine:2-oxoglutarate aminotransferase, EC 2.6.1.42, 2.6.1.6
   3-methyl-2-oxobutanoate + L-glutamate <-> L-valine zwitterion + 2-oxoglutarate  (intracellular)
   Genes: Shewana3_3830 or Shewana3_1742 or Shewana3_2145 or MetaCyc_GJ9K_3953_MONOMER

6. L-Isoleucine:2-oxoglutarate aminotransferase, EC 2.6.1.42, 2.6.1.67
   2-oxoglutarate + L-isoleucine zwitterion <-> (S)-3-methyl-2-oxovalerate + L-glutamate  (intracellular)
   Genes: Shewana3_3830 or Shewana3_1742 or MetaCyc_GJ9K_3953_MONOMER

7. (R)-2,3-Dihydroxy-3-methylpentanoate hydro-lyase, EC 4.2.1.9
   H2O + (S)-3-methyl-2-oxovalerate <-> (2R,3R)-2,3-dihydroxy-3-methylpentanoate  (intracellular)
   Genes: Shewana3_0358 or Shewana3_2070 or MetaCyc_GJ9K_375_MONOMER

8. (R)-2,3-Dihydroxy-3-methylpentanoate:NADP+ oxidoreductase (isomerizing), EC 1.1.1.86
   H(+) + (R)-3-hydroxy-3-methyl-2-oxopentanoate + NADPH <-> (2R,3R)-2,3-dihydroxy-3-methylpentanoate + NADP(+)  (intracellular)
   Genes: Shewana3_0355

9. (R)-2,3-Dihydroxy-3-methylbutanoate:NADP+ oxidoreductase (isomerizing), EC 1.1.1.86
   H(+) + 3-hydroxy-3-methyl-2-oxobutanoate + NADPH <-> NADP(+) + 2,3-dihydroxy-3-methylbutanoate  (intracellular)
   Genes: Shewana3_0355

10. 2,3-Dihydroxy-3-methylbutanoate hydro-lyase, EC 4.2.1.9
   2,3-dihydroxy-3-methylbutanoate <-> H2O + 3-methyl-2-oxobutanoate  (intracellular)
   Genes: Shewana3_0358 or Shewana3_2070 or MetaCyc_GJ9K_375_MONOMER

11. acetyl-CoA:3-methyl-2-oxobutanoate C-acetyltransferase (thioester-hydrolysing, carboxymethyl-forming), EC 2.3.3.13, 4.1.3.12
   H2O + acetyl-CoA(4-) + 3-methyl-2-oxobutanoate <-> H(+) + CoA + (2S)-2-isopropylmalate(2-)  (intracellular)
   Genes: Shewana3_3761 or MetaCyc_GJ9K_3884_MONOMER

12. 2-Isopropylmalate hydro-lyase, EC 4.2.1.33
   (2S)-2-isopropylmalate(2-) <-> 2-isopropylmaleate(2-) + H2O  (intracellular)
   Genes: Shewana3_3758 or Shewana3_3759 or MetaCyc_GJ9K_3881_MONOMER or MetaCyc_GJ9K_3882_MONOMER

13. 3-Isopropylmalate hydro-lyase, EC 4.2.1.33
   (2R,3S)-3-isopropylmalate(2-) <-> 2-isopropylmaleate(2-) + H2O  (intracellular)
   Genes: Shewana3_3758 or Shewana3_3759 or MetaCyc_GJ9K_3881_MONOMER or MetaCyc_GJ9K_3882_MONOMER

14. L-Valine:pyruvate aminotransferase, EC 2.6.1.66
   3-methyl-2-oxobutanoate + L-alanine zwitterion <-> L-valine zwitterion + pyruvate  (intracellular)
   Genes: Shewana3_2145 or Shewana3_1742 or Shewana3_3830

15. pyruvate:2-oxobutanoate acetaldehydetransferase (decarboxylating), EC 2.2.1.6, 4.1.3.18
   H(+) + 2-oxobutanoate + pyruvate <-> (S)-2-hydroxy-2-ethyl-3-oxobutanoate + CO(2)  (intracellular)
   Genes: Shewana3_0356 or Shewana3_0357 or Shewana3_2269 or Shewana3_2270 or MetaCyc_GJ9K_373_MONOMER or MetaCyc_GJ9K_374_MONOMER or MetaCyc_GJ9K_2362_MONOMER or MetaCyc_GJ9K_2363_MONOMER

16. (S)-2-Aceto-2-hydroxybutanoate:NADP+ oxidoreductase (isomerizing), EC 1.1.1.86, 5.4.99.3
   (S)-2-hydroxy-2-ethyl-3-oxobutanoate <-> (R)-3-hydroxy-3-methyl-2-oxopentanoate  (intracellular)
   Genes: Shewana3_0355

17. pyruvate:pyruvate acetaldehydetransferase (decarboxylating), EC 2.2.1.6, 4.1.3.18
   H(+) + 2 pyruvate <-> CO(2) + 2-acetyllactate  (intracellular)
   Genes: Shewana3_0356 or Shewana3_0357 or Shewana3_2269 or Shewana3_2270 or MetaCyc_GJ9K_373_MONOMER or MetaCyc_GJ9K_374_MONOMER or MetaCyc_GJ9K_2362_MONOMER or MetaCyc_GJ9K_2363_MONOMER

18. 2-Acetolactate methylmutase, EC 1.1.1.86, 5.4.99.3
   3-hydroxy-3-methyl-2-oxobutanoate <-> 2-acetyllactate  (intracellular)
   Genes: Shewana3_0355

19. R01652, EC 1.1.1.85
   H(+) + (2S)-2-isopropyl-3-oxosuccinate(2-) <-> CO(2) + 4-methyl-2-oxopentanoate  (intracellular)
   Genes: Shewana3_3760

20. L-Valine:NAD+ oxidoreductase(deaminating), EC 1.4.1.23, 1.4.1.9
   H(+) + NADH(2-) + NH4(+) + 3-methyl-2-oxobutanoate <-> L-valine zwitterion + H2O + NAD(+)  (intracellular)
   Genes: Shewana3_1742 or Shewana3_2145 or Shewana3_3830

21. 3-Isopropylmalate:NAD+ oxidoreductase, EC 1.1.1.85
   H(+) + NADH(2-) + (2S)-2-isopropyl-3-oxosuccinate(2-) <-> NAD(+) + (2R,3S)-3-isopropylmalate(2-)  (intracellular)
   Genes: Shewana3_3760 or MetaCyc_GJ9K_3883_MONOMER

22. L-Isoleucine:NAD+ oxidoreductase(deaminating), EC 1.4.1.9
   H2O + L-isoleucine zwitterion + NAD(+) <-> H(+) + NADH(2-) + NH4(+) + (S)-3-methyl-2-oxovalerate  (intracellular)
   Genes: Shewana3_1742 or Shewana3_3830

23. L-threonine ammonia-lyase (2-oxobutanoate-forming), EC 4.3.1.19
   NH4(+) + 2-oxobutanoate <-> L-threonine zwitterion  (intracellular)
   Genes: Shewana3_0359 or MetaCyc_GJ9K_376_MONOMER

24. (R)-2-Methylmalate hydro-lyase, EC 4.2.1.35
   H2O + citraconate(2-) <-> D-citramalate(2-)  (intracellular)
   Genes: Shewana3_3758 or Shewana3_3759

Subsystem: Valine, leucine and isoleucine biosynthesis